MapMan bin: Chromatin organisation > histone chaperone activities > histone chaperone (ANP32)
Species: Beta vulgaris subsp. vulgaris
Database: MapMan bin assignment (MapMan store resource 534)
Identifier: 12.2.8
Parent bin: Chromatin organisation > histone chaperone activities

Genes assigned to this bin (1):
- bv6_137510_tueg
